Purine metabolism - Bradyrhizobium roseum
KEGG pathway bros00230
Organism: Bradyrhizobium roseum (Prokaryotes > Bacteria > Alphaproteobacteria > Bradyrhizobium)
The steps and any description are KEGG's general ones. This genome's genes are matched to them by orthology.
Class: Metabolism > Nucleotide metabolism

De novo purine biosynthesis, PRPP + glutamine => IMP (module M00048, complete in this genome)
(1) 5-Phospho-alpha-D-ribose 1-diphosphate + L-Glutamine => 5-Phosphoribosylamine. 5-Phosphoribosylamine + Diphosphate + L-Glutamate <=> L-Glutamine + 5-Phospho-alpha-D-ribose 1-diphosphate + H2O (R01072, EC 2.4.2.14). Catalysed by amidophosphoribosyltransferase: purF (QUH67_20265).
(2) 5-Phosphoribosylamine => 5'-Phosphoribosylglycinamide. ATP + 5-Phosphoribosylamine + Glycine <=> ADP + Orthophosphate + 5'-Phosphoribosylglycinamide (R04144, EC 6.3.4.13). Catalysed by phosphoribosylamine---glycine ligase: purD (QUH67_30115).
(3) 5'-Phosphoribosylglycinamide => 5'-Phosphoribosyl-N-formylglycinamide. 10-Formyltetrahydrofolate + 5'-Phosphoribosylglycinamide <=> Tetrahydrofolate + 5'-Phosphoribosyl-N-formylglycinamide (R04325, EC 2.1.2.2). Catalysed by phosphoribosylglycinamide formyltransferase 1: purN (QUH67_19895).
(4) 5'-Phosphoribosyl-N-formylglycinamide => 2-(Formamido)-N1-(5'-phosphoribosyl)acetamidine. ATP + 5'-Phosphoribosyl-N-formylglycinamide + L-Glutamine + H2O <=> ADP + Orthophosphate + 2-(Formamido)-N1-(5'-phosphoribosyl)acetamidine + L-Glutamate (R04463, EC 6.3.5.3). Catalysed by phosphoribosylformylglycinamidine synthase subunit PurS: purS (QUH67_24540); phosphoribosylformylglycinamidine synthase subunit PurQ / glutaminase: purQ (QUH67_24535); phosphoribosylformylglycinamidine synthase subunit PurL: purL (QUH67_24500).
(5) 2-(Formamido)-N1-(5'-phosphoribosyl)acetamidine => Aminoimidazole ribotide. ATP + 2-(Formamido)-N1-(5'-phosphoribosyl)acetamidine <=> ADP + Orthophosphate + Aminoimidazole ribotide (R04208, EC 6.3.3.1). Catalysed by phosphoribosylformylglycinamidine cyclo-ligase: purM (QUH67_19900).
(6) Aminoimidazole ribotide => 5-Carboxyamino-1-(5-phospho-D-ribosyl)imidazole. ATP + Aminoimidazole ribotide + HCO3- <=> ADP + Orthophosphate + 5-Carboxyamino-1-(5-phospho-D-ribosyl)imidazole (R07404, EC 6.3.4.18). Catalysed by 5-(carboxyamino)imidazole ribonucleotide synthase: QUH67_05715.
(7) 5-Carboxyamino-1-(5-phospho-D-ribosyl)imidazole <=> 1-(5-Phospho-D-ribosyl)-5-amino-4-imidazolecarboxylate (R07405, EC 5.4.99.18). Catalysed by 5-(carboxyamino)imidazole ribonucleotide mutase: purE (QUH67_05720).
(8) 1-(5-Phospho-D-ribosyl)-5-amino-4-imidazolecarboxylate <=> 1-(5'-Phosphoribosyl)-5-amino-4-(N-succinocarboxamide)-imidazole. ATP + 1-(5-Phospho-D-ribosyl)-5-amino-4-imidazolecarboxylate + L-Aspartate <=> ADP + Orthophosphate + 1-(5'-Phosphoribosyl)-5-amino-4-(N-succinocarboxamide)-imidazole (R04591, EC 6.3.2.6). Catalysed by phosphoribosylaminoimidazole-succinocarboxamide synthase: QUH67_00105, QUH67_24545.
(9) 1-(5'-Phosphoribosyl)-5-amino-4-(N-succinocarboxamide)-imidazole <=> 1-(5'-Phosphoribosyl)-5-amino-4-imidazolecarboxamide. 1-(5'-Phosphoribosyl)-5-amino-4-(N-succinocarboxamide)-imidazole <=> Fumarate + 1-(5'-Phosphoribosyl)-5-amino-4-imidazolecarboxamide (R04559, EC 4.3.2.2). Catalysed by adenylosuccinate lyase: purB (QUH67_24385).
(10) 1-(5'-Phosphoribosyl)-5-amino-4-imidazolecarboxamide => 1-(5'-Phosphoribosyl)-5-formamido-4-imidazolecarboxamide. 10-Formyltetrahydrofolate + 1-(5'-Phosphoribosyl)-5-amino-4-imidazolecarboxamide <=> Tetrahydrofolate + 1-(5'-Phosphoribosyl)-5-formamido-4-imidazolecarboxamide (R04560, EC 2.1.2.3). Catalysed by phosphoribosylaminoimidazolecarboxamide formyltransferase / IMP cyclohydrolase: purH (QUH67_01255).
(11) 1-(5'-Phosphoribosyl)-5-formamido-4-imidazolecarboxamide <=> IMP. IMP + H2O <=> 1-(5'-Phosphoribosyl)-5-formamido-4-imidazolecarboxamide (R01127, EC 3.5.4.10). Catalysed by phosphoribosylaminoimidazolecarboxamide formyltransferase / IMP cyclohydrolase: purH.

Adenine ribonucleotide degradation, AMP => Urate (module M00958, complete in this genome)
(1) AMP => IMP. Reaction R00181. No gene is listed for this step.
(2) IMP => Inosine. IMP + H2O <=> Inosine + Orthophosphate (R01126, EC 3.1.3.5). Catalysed by 5'-nucleotidase: QUH67_09550; 5'/3'-nucleotidase: surE (QUH67_17130).
(3) From the substrate of step 1: AMP => Adenosine. AMP + H2O <=> Adenosine + Orthophosphate (R00183, EC 3.1.3.5). Catalysed by 5'-nucleotidase: QUH67_09550; 5'/3'-nucleotidase: surE.
(4) Adenosine => Inosine. Adenosine + H2O <=> Inosine + Ammonia (R01560, EC 3.5.4.4). Catalysed by purine-nucleoside/S-methyl-5'-thioadenosine phosphorylase / adenosine deaminase: pgeF (QUH67_29815).
(5) Inosine <=> Hypoxanthine. Inosine + Orthophosphate <=> Hypoxanthine + alpha-D-Ribose 1-phosphate (R01863, EC 2.4.2.1). Catalysed by purine-nucleoside/S-methyl-5'-thioadenosine phosphorylase / adenosine deaminase: pgeF.
(6) Hypoxanthine => Xanthine. Hypoxanthine + NAD+ + H2O <=> Xanthine + NADH + H+ (R01768, EC 1.17.1.4). Catalysed by xanthine dehydrogenase YagR molybdenum-binding subunit: QUH67_05300, QUH67_09070; xanthine dehydrogenase YagS FAD-binding subunit: QUH67_05305, QUH67_09065, QUH67_28460; xanthine dehydrogenase YagT iron-sulfur-binding subunit: QUH67_05310, QUH67_09060.
(7) Xanthine => Urate. Xanthine + NAD+ + H2O <=> Urate + NADH + H+ (R02103, EC 1.17.1.4). Catalysed by xanthine dehydrogenase YagR molybdenum-binding subunit: QUH67_05300, QUH67_09070; xanthine dehydrogenase YagS FAD-binding subunit: QUH67_05305, QUH67_09065, QUH67_28460; xanthine dehydrogenase YagT iron-sulfur-binding subunit: QUH67_05310, QUH67_09060.

Guanine ribonucleotide biosynthesis, IMP => GDP,GTP (module M00050, complete in this genome)
(1) IMP => Xanthosine 5'-phosphate. IMP + NAD+ + H2O <=> Xanthosine 5'-phosphate + NADH + H+ (R01130, EC 1.1.1.205). Catalysed by IMP dehydrogenase: guaB (QUH67_20615).
(2) Xanthosine 5'-phosphate => GMP. ATP + Xanthosine 5'-phosphate + Ammonia <=> AMP + Diphosphate + GMP (R01230, EC 6.3.5.2). Catalysed by GMP synthase (glutamine-hydrolysing): QUH67_01400, guaA (QUH67_20525). Alternatively: ATP + Xanthosine 5'-phosphate + L-Glutamine + H2O <=> AMP + Diphosphate + GMP + L-Glutamate (R01231, EC 6.3.5.2). Catalysed by GMP synthase (glutamine-hydrolysing): QUH67_01400, guaA.
(3) GMP <=> GDP. ATP + GMP <=> ADP + GDP (R00332, EC 2.7.4.8). Catalysed by guanylate kinase: gmk (QUH67_20130).
(4) GDP <=> GTP. ATP + GDP <=> ADP + GTP (R00330, EC 2.7.4.6). Catalysed by nucleoside-diphosphate kinase: ndk (QUH67_19965).

Adenine ribonucleotide biosynthesis, IMP => ADP,ATP (module M00049, complete in this genome)
(1) IMP => N6-(1,2-Dicarboxyethyl)-AMP. GTP + IMP + L-Aspartate <=> GDP + Orthophosphate + N6-(1,2-Dicarboxyethyl)-AMP (R01135, EC 6.3.4.4). Catalysed by adenylosuccinate synthase: QUH67_29350.
(2) N6-(1,2-Dicarboxyethyl)-AMP => AMP. N6-(1,2-Dicarboxyethyl)-AMP <=> Fumarate + AMP (R01083, EC 4.3.2.2). Catalysed by adenylosuccinate lyase: purB.
(3) AMP <=> ADP. ATP + AMP <=> 2 ADP (R00127, EC 2.7.4.3). Catalysed by adenylate kinase: QUH67_14080.
(4) ADP <=> ATP. ATP + NDP <=> ADP + Nucleoside triphosphate (R00331, EC 2.7.4.6). Catalysed by nucleoside-diphosphate kinase: ndk.

Purine degradation, xanthine => urea (module M00546, partly present)
(1) Xanthine => Urate. Reaction R02103 (QUH67_05300, QUH67_09070, QUH67_05305, QUH67_09065, QUH67_28460, QUH67_05310, QUH67_09060), as in step 7 of module M00958.
(2) Urate => 5-Hydroxyisourate. Urate + Oxygen + H2O <=> 5-Hydroxyisourate + Hydrogen peroxide (R02106, EC 1.7.3.3). Catalysed by urate oxidase: pucL (QUH67_27135). Alternatively: Urate + NADH + H+ + Oxygen <=> 5-Hydroxyisourate + NAD+ + H2O (R09514, EC 1.14.13.113). Catalysed by FAD-dependent urate hydroxylase: QUH67_13390, QUH67_29035.
(3) 5-Hydroxyisourate => 5-Hydroxy-2-oxo-4-ureido-2,5-dihydro-1H-imidazole-5-carboxylate. 5-Hydroxyisourate + H2O <=> 5-Hydroxy-2-oxo-4-ureido-2,5-dihydro-1H-imidazole-5-carboxylate (R06601, EC 3.5.2.17). Catalysed by 5-hydroxyisourate hydrolase: QUH67_22390.
(4) 5-Hydroxy-2-oxo-4-ureido-2,5-dihydro-1H-imidazole-5-carboxylate => (S)-Allantoin. 5-Hydroxy-2-oxo-4-ureido-2,5-dihydro-1H-imidazole-5-carboxylate <=> (S)-Allantoin + CO2 (R06604, EC 4.1.1.97). Catalysed by 2-oxo-4-hydroxy-4-carboxy-5-ureidoimidazoline decarboxylase: uraD (QUH67_27145).
(5) (S)-Allantoin <=> Allantoate. (S)-Allantoin + H2O <=> Allantoate (R02425, EC 3.5.2.5). Catalysed by allantoinase: QUH67_14815, puuE (QUH67_27150).
(6) Allantoate <=> Urea. Reaction R02422. No gene is listed for this step.

Deoxyribonucleotide biosynthesis, ADP/GDP/CDP/UDP => dATP/dGTP/dCTP/dUTP (module M00053, partly present)
(1) ADP => dADP. dADP + Thioredoxin disulfide + H2O <=> Thioredoxin + ADP (R02017, EC 1.17.4.1). Catalysed by ribonucleoside-diphosphate reductase alpha chain: QUH67_19450.
(2) dADP <=> dATP. ATP + dADP <=> ADP + dATP (R01137, EC 2.7.4.6). Catalysed by nucleoside-diphosphate kinase: ndk.
(3) New starting compound: GDP => dGDP. dGDP + Thioredoxin disulfide + H2O <=> GDP + Thioredoxin (R02019, EC 1.17.4.1). Catalysed by ribonucleoside-diphosphate reductase alpha chain: QUH67_19450.
(4) dGDP <=> dGTP. ATP + dGDP <=> ADP + dGTP (R01857, EC 2.7.4.6). Catalysed by nucleoside-diphosphate kinase: ndk.
(5) New starting compound: CDP => dCDP. dCDP + Thioredoxin disulfide + H2O <=> Thioredoxin + CDP (R02024, EC 1.17.4.1). Catalysed by ribonucleoside-diphosphate reductase alpha chain: QUH67_19450.
(6) dCDP => dCTP. ATP + dCDP <=> ADP + dCTP (R02326, EC 2.7.4.6). Catalysed by nucleoside-diphosphate kinase: ndk.
(7) New starting compound: UDP => dUDP. dUDP + Thioredoxin disulfide + H2O <=> Thioredoxin + UDP (R02018, EC 1.17.4.1). Catalysed by ribonucleoside-diphosphate reductase alpha chain: QUH67_19450.
(8) dUDP => dUTP. ATP + dUDP <=> ADP + dUTP (R02331, EC 2.7.4.6). Catalysed by nucleoside-diphosphate kinase: ndk.

Guanine ribonucleotide degradation, GMP => Urate (module M00959, partly present)
(1) GMP => Guanosine. GMP + H2O <=> Guanosine + Orthophosphate (R01227, EC 3.1.3.5). Catalysed by 5'-nucleotidase: QUH67_09550; 5'/3'-nucleotidase: surE.
(2) Guanosine <=> Guanine. Guanosine + Orthophosphate <=> Guanine + alpha-D-Ribose 1-phosphate (R02147, EC 2.4.2.1). Catalysed by purine-nucleoside/S-methyl-5'-thioadenosine phosphorylase / adenosine deaminase: pgeF.
(3) Guanine => Xanthine. Reaction R01676. No gene is listed for this step.
(4) Xanthine => Urate. Reaction R02103 (QUH67_05300, QUH67_09070, QUH67_05305, QUH67_09065, QUH67_28460, QUH67_05310, QUH67_09060), as in step 7 of module M00958.

Further reactions
- D-Ribose 5-phosphate => 5-Phospho-alpha-D-ribose 1-diphosphate. ATP + D-Ribose 5-phosphate <=> AMP + 5-Phospho-alpha-D-ribose 1-diphosphate (R01049, EC 2.7.6.1). Catalysed by ribose-phosphate pyrophosphokinase: QUH67_17935, QUH67_29830.
- 1-(5'-Phosphoribosyl)-5-amino-4-imidazolecarboxamide <=> 5-Amino-4-imidazolecarboxyamide. 1-(5'-Phosphoribosyl)-5-amino-4-imidazolecarboxamide + Diphosphate <=> 5-Amino-4-imidazolecarboxyamide + 5-Phospho-alpha-D-ribose 1-diphosphate (R04378, EC 2.4.2.7). Catalysed by adenine phosphoribosyltransferase: QUH67_08700.
- dAMP <=> dADP. ATP + dAMP <=> ADP + dADP (R01547, EC 2.7.4.3). Catalysed by adenylate kinase: QUH67_14080.
- dAMP <=> Deoxyadenosine. dAMP + H2O <=> Deoxyadenosine + Orthophosphate (R02088, EC 3.1.3.5, 3.1.3.89). Catalysed by 5'-nucleotidase: QUH67_09550; 5'/3'-nucleotidase: surE; 5'-nucleotidase: QUH67_08970.
- AMP <=> Adenine. AMP + Diphosphate <=> Adenine + 5-Phospho-alpha-D-ribose 1-diphosphate (R00190, EC 2.4.2.7). Catalysed by adenine phosphoribosyltransferase: QUH67_08700.
- Adenosine <=> Adenine. Adenosine + Orthophosphate <=> Adenine + alpha-D-Ribose 1-phosphate (R01561, EC 2.4.2.1). Catalysed by purine-nucleoside/S-methyl-5'-thioadenosine phosphorylase / adenosine deaminase: pgeF.
- Xanthine => Xanthosine 5'-phosphate. Xanthosine 5'-phosphate + Diphosphate <=> Xanthine + 5-Phospho-alpha-D-ribose 1-diphosphate (R02142, EC 2.4.2.22). Catalysed by xanthine phosphoribosyltransferase: gpt (QUH67_23975).
- Xanthosine 5'-phosphate => Xanthosine. Xanthosine 5'-phosphate + H2O <=> Xanthosine + Orthophosphate (R02719, EC 3.1.3.5). Catalysed by 5'-nucleotidase: QUH67_09550; 5'/3'-nucleotidase: surE.
- (S)-Allantoin <=> (R)(-)-Allantoin (R03925, EC 5.1.99.3). Catalysed by allantoin racemase: QUH67_22360, QUH67_22835, QUH67_33105.
- Allantoate => (S)-Ureidoglycine. Allantoate + H2O <=> (S)-Ureidoglycine + Ammonia + CO2 (R02423, EC 3.5.3.9). Catalysed by allantoate deiminase: QUH67_27130.
- Urea => HCO3- + Ammonia. Urea + 2 H2O <=> HCO3- + 2 Ammonia (R13420, EC 3.5.1.5). Catalysed by urease subunit alpha: ureC (QUH67_04615); urease subunit beta: QUH67_04610; urease subunit gamma: QUH67_04605.
- ATP => AMP. ATP + H2O <=> AMP + Diphosphate (R00087, EC 3.6.1.9). Catalysed by nucleoside triphosphate diphosphatase: mazG (QUH67_18180).
- ATP => 3',5'-Cyclic AMP. ATP <=> 3',5'-Cyclic AMP + Diphosphate (R00089, EC 4.6.1.1). Catalysed by adenylate cyclase: QUH67_06995, QUH67_09215, QUH67_09495, QUH67_15495, QUH67_20250, QUH67_23585, QUH67_24150, QUH67_28020, QUH67_32150.
- 3',5'-Cyclic AMP => AMP. 3',5'-Cyclic AMP + H2O <=> AMP (R00191, EC 3.1.4.53). Catalysed by 3',5'-cyclic-AMP phosphodiesterase: QUH67_11450, QUH67_34705.
- Guanine => GMP. GMP + Diphosphate <=> Guanine + 5-Phospho-alpha-D-ribose 1-diphosphate (R01229, EC 2.4.2.22). Catalysed by xanthine phosphoribosyltransferase: gpt.
- dGTP => dGMP. dGTP + H2O <=> dGMP + Diphosphate (R01855, EC 3.6.1.-). Catalysed by XTP/dITP diphosphohydrolase: rdgB (QUH67_00840).
- dGMP <=> Deoxyguanosine. dGMP + H2O <=> Deoxyguanosine + Orthophosphate (R01968, EC 3.1.3.5, 3.1.3.89). Catalysed by 5'-nucleotidase: QUH67_09550; 5'/3'-nucleotidase: surE; 5'-nucleotidase: QUH67_08970.
- dGMP <=> dGDP. ATP + dGMP <=> ADP + dGDP (R02090, EC 2.7.4.8). Catalysed by guanylate kinase: gmk.
- N6-Succino-2-amino-2'-deoxyadenylate => dZMP. N6-Succino-2-amino-2'-deoxyadenylate <=> dZMP + Fumarate (R12851, EC 4.3.2.2). Catalysed by adenylosuccinate lyase: purB.
- dZMP => dZDP. dZMP + ATP <=> dZDP + ADP (R12852, EC 2.7.4.8). Catalysed by guanylate kinase: gmk.
- dZDP => dZTP. dZDP + ATP <=> dZTP + ADP (R12853, EC 2.7.4.6). Catalysed by nucleoside-diphosphate kinase: ndk.
- dGTP => Deoxyguanosine. dGTP + H2O <=> Deoxyguanosine + Triphosphate (R01856, EC 3.1.5.1). Catalysed by dGTPase: QUH67_17075.
- GTP => GMP. GTP + H2O <=> GMP + Diphosphate (R00426, EC 3.6.1.9). Catalysed by nucleoside triphosphate diphosphatase: mazG.
- GTP => Guanosine 3'-diphosphate 5'-triphosphate. ATP + GTP <=> AMP + Guanosine 3'-diphosphate 5'-triphosphate (R00429, EC 2.7.6.5). Catalysed by GTP diphosphokinase / guanosine-3',5'-bis(diphosphate) 3'-diphosphatase: QUH67_15385.
- Guanosine 3'-diphosphate 5'-triphosphate <=> Guanosine 3',5'-bis(diphosphate). Guanosine 3'-diphosphate 5'-triphosphate + H2O <=> Guanosine 3',5'-bis(diphosphate) + Orthophosphate (R03409, EC 3.6.1.11, 3.6.1.40). Catalysed by exopolyphosphatase / guanosine-5'-triphosphate,3'-diphosphate pyrophosphatase: ppx (QUH67_19920), QUH67_20650.
- Guanosine 3',5'-bis(diphosphate) <=> GDP. Guanosine 3',5'-bis(diphosphate) + H2O <=> GDP + Diphosphate (R00336, EC 3.1.7.2). Catalysed by GTP diphosphokinase / guanosine-3',5'-bis(diphosphate) 3'-diphosphatase: QUH67_15385.
- GTP => 3',5'-Cyclic GMP. GTP <=> 3',5'-Cyclic GMP + Diphosphate (R00434, EC 4.6.1.1). Catalysed by adenylate cyclase: QUH67_06995, QUH67_09215, QUH67_09495, QUH67_15495, QUH67_20250, QUH67_23585, QUH67_24150, QUH67_28020, QUH67_32150.
- IDP <=> ITP. ATP + IDP <=> ADP + ITP (R00722, EC 2.7.4.6). Catalysed by nucleoside-diphosphate kinase: ndk.
- ITP => IMP. ITP + H2O <=> IMP + Diphosphate (R00720, EC 3.6.1.66). Catalysed by XTP/dITP diphosphohydrolase: rdgB; nucleoside triphosphate diphosphatase: mazG.
- alpha-D-Ribose 1-phosphate <=> D-Ribose 5-phosphate (R01057, EC 5.4.2.2). Catalysed by phosphoglucomutase: pgm (QUH67_06840); phosphomannomutase / phosphoglucomutase: QUH67_32565.
- XTP => Xanthosine 5'-phosphate. XTP + H2O <=> Xanthosine 5'-phosphate + Diphosphate (R02720, EC 3.6.1.66). Catalysed by XTP/dITP diphosphohydrolase: rdgB.
- dIDP <=> dITP. ATP + dIDP <=> ADP + dITP (R03530, EC 2.7.4.6). Catalysed by nucleoside-diphosphate kinase: ndk.
- dITP => 2'-Deoxyinosine 5'-phosphate. dITP + H2O <=> 2'-Deoxyinosine 5'-phosphate + Diphosphate (R03531, EC 3.6.1.66). Catalysed by XTP/dITP diphosphohydrolase: rdgB.
- 2',3'-Cyclic AMP => 3'-AMP. 2',3'-Cyclic AMP + H2O <=> 3'-AMP (R03537, EC 3.1.4.16). Catalysed by 2',3'-cyclic-nucleotide 2'-phosphodiesterase: QUH67_05290.
- 3'-AMP => Adenosine. 3'-AMP + H2O <=> Adenosine + Orthophosphate (R01562, EC 3.1.3.6). Catalysed by 5'/3'-nucleotidase: surE.
- 2',3'-Cyclic GMP => Guanosine 3'-phosphate. 2',3'-Cyclic GMP + H2O <=> Guanosine 3'-phosphate (R05135, EC 3.1.4.16). Catalysed by 2',3'-cyclic-nucleotide 2'-phosphodiesterase: QUH67_05290.
- Guanosine 3'-phosphate => Guanosine. Guanosine 3'-phosphate + H2O <=> Guanosine + Orthophosphate (R02148, EC 3.1.3.6). Catalysed by 5'/3'-nucleotidase: surE.
- Sulfate => Adenylyl sulfate. ATP + Sulfate <=> Diphosphate + Adenylyl sulfate (R00529, EC 2.7.7.4). Catalysed by bifunctional enzyme CysN/CysC: cysC (QUH67_04990); sulfate adenylyltransferase subunit 2: cysD (QUH67_04995).
- Adenylyl sulfate => 3'-Phosphoadenylyl sulfate. ATP + Adenylyl sulfate <=> ADP + 3'-Phosphoadenylyl sulfate (R00509, EC 2.7.1.25). Catalysed by bifunctional enzyme CysN/CysC: cysC.

Compounds on the reference map, across all species
ATP; ADP; CO2; Ammonia; AMP; GDP; Glycine; DNA; GTP; RNA; Glyoxylate; 3'-Phosphoadenylyl sulfate; Adenosine 3',5'-bisphosphate; Sulfate; L-Glutamine; ITP; Urea; IDP; D-Ribose 5-phosphate; 5-Phospho-alpha-D-ribose 1-diphosphate; IMP; dATP; GMP; Adenine; Carbamoyl phosphate; dADP; Oxalate; Adenosine; Adenylyl sulfate; Guanine; Hypoxanthine; dGTP; HCO3-; Inosine; ADP-ribose; Deoxyguanosine; dAMP; dGDP; dGMP; Urate; Xanthine; Guanosine; Allantoate; Deoxyadenosine; 3',5'-Cyclic AMP; (S)-Ureidoglycolate; alpha-D-Ribose 1-phosphate; Xanthosine 5'-phosphate; XTP; Oxalureate; 3',5'-Cyclic GMP; Guanosine 3',5'-bis(diphosphate); P1,P4-Bis(5'-adenosyl)tetraphosphate; P1,P4-Bis(5'-guanosyl) tetraphosphate; dIDP; dITP; 3'-AMP; Oxamate; Xanthosine; (S)-Ureidoglycine; (R)(-)-Allantoin; (S)-Allantoin; 2',3'-Cyclic AMP; N-Formiminoglycine; 5-Phosphoribosylamine; Aminoimidazole ribotide; Adenosine tetraphosphate; Inosine 5'-tetraphosphate; N6-(1,2-Dicarboxyethyl)-AMP; 5'-Phosphoribosylglycinamide; 5-Amino-4-imidazolecarboxyamide; 5'-Phosphoribosyl-N-formylglycinamide; P1,P4-Bis(5'-xanthosyl) tetraphosphate; Guanosine 3'-diphosphate 5'-triphosphate; 2-(Formamido)-N1-(5'-phosphoribosyl)acetamidine; 1-(5'-Phosphoribosyl)-5-amino-4-imidazolecarboxamide; 1-(5'-Phosphoribosyl)-5-formamido-4-imidazolecarboxamide; 1-(5-Phospho-D-ribosyl)-5-amino-4-imidazolecarboxylate; 1-(5'-Phosphoribosyl)-5-amino-4-(N-succinocarboxamide)-imidazole; 5-Aminoimidazole; Deoxyinosine; Urate-3-ribonucleoside; 5-Ureido-4-imidazole carboxylate; 5-Amino-4-imidazole carboxylate; Acetyl adenylate; Guanosine 3'-phosphate; 2',3'-Cyclic GMP; Imidazolone; 2'-Deoxyinosine 5'-phosphate; P1,P3-Bis(5'-adenosyl) triphosphate; 5'-Benzoylphosphoadenosine; 5'-Butyrylphosphoinosine; 5-Hydroxyisourate; 5-Hydroxy-2-oxo-4-ureido-2,5-dihydro-1H-imidazole-5-carboxylate; 5-Carboxyamino-1-(5-phospho-D-ribosyl)imidazole; N6-Succino-2-amino-2'-deoxyadenylate; dZMP; dZDP; dZTP; 8-Hydroxyadenine; 2,8-Dihydroxyadenine

Modules complete in this genome
- De novo purine biosynthesis, PRPP + glutamine => IMP (M00048)
- Adenine ribonucleotide biosynthesis, IMP => ADP,ATP (M00049)
- Guanine ribonucleotide biosynthesis, IMP => GDP,GTP (M00050)
- PRPP biosynthesis, ribose-5P => PRPP (M00005)
- Adenine ribonucleotide degradation, AMP => Urate (M00958)

Related pathways
- Pentose phosphate pathway; Arginine biosynthesis; Alanine, aspartate and glutamate metabolism; Glycine, serine and threonine metabolism; Histidine metabolism; Glyoxylate and dicarboxylate metabolism; Thiamine metabolism; Riboflavin metabolism; Folate biosynthesis
